A KEGG organism pathway
Organism: Candidatus Bathyarchaeota archaeon BA2 (Prokaryotes > Archaea > Bathyarchaeota > unclassified Bathyarchaeota)
Derived from the reference map by orthology, which does not show that the pathway is active here.
Only part of this genome's gene assignments is listed here.

[Reaction sequence 1]
1) Chorismate => Anthranilate. Chorismate + Ammonia <=> Anthranilate + Pyruvate + H2O (R00985, EC 4.1.3.27). Catalysed by anthranilate synthase component I: trpE (AOA66_0467); anthranilate synthase component II: trpG (AOA66_0466). Alternatively: Chorismate + L-Glutamine <=> Anthranilate + Pyruvate + L-Glutamate (R00986, EC 4.1.3.27). Catalysed by anthranilate synthase component I: trpE; anthranilate synthase component II: trpG.
2) Anthranilate <=> N-(5-Phospho-D-ribosyl)anthranilate. N-(5-Phospho-D-ribosyl)anthranilate + Diphosphate <=> Anthranilate + 5-Phospho-alpha-D-ribose 1-diphosphate (R01073, EC 2.4.2.18). Catalysed by anthranilate phosphoribosyltransferase: trpD (AOA66_0465).
3) N-(5-Phospho-D-ribosyl)anthranilate <=> 1-(2-Carboxyphenylamino)-1-deoxy-D-ribulose 5-phosphate (R03509, EC 5.3.1.24). Catalysed by phosphoribosylanthranilate isomerase: trpF (AOA66_0463).
4) 1-(2-Carboxyphenylamino)-1-deoxy-D-ribulose 5-phosphate <=> Indoleglycerol phosphate. 1-(2-Carboxyphenylamino)-1-deoxy-D-ribulose 5-phosphate <=> Indoleglycerol phosphate + CO2 + H2O (R03508, EC 4.1.1.48). Catalysed by indole-3-glycerol phosphate synthase: trpC (AOA66_0464).
5) Indoleglycerol phosphate <=> L-Tryptophan. L-Serine + Indoleglycerol phosphate <=> L-Tryptophan + D-Glyceraldehyde 3-phosphate + H2O (R02722, EC 4.2.1.20). Catalysed by tryptophan synthase alpha chain: trpA (AOA66_0461); tryptophan synthase beta chain: trpB1_1 (AOA66_0462); tryptophan synthase beta chain: trpB1_2 (AOA66_0908).

[Reaction sequence 2 (genes listed for only part of it)]
1) Phosphoenolpyruvate + D-Erythrose 4-phosphate => 2-Dehydro-3-deoxy-D-arabino-heptonate 7-phosphate. Reaction R01826.
2) 2-Dehydro-3-deoxy-D-arabino-heptonate 7-phosphate => 3-Dehydroquinate. Reaction R03083.
3) 3-Dehydroquinate <=> 3-Dehydroshikimate. 3-Dehydroquinate <=> 3-Dehydroshikimate + H2O (R03084, EC 4.2.1.10). Catalysed by 3-dehydroquinate dehydratase I: aroD (AOA66_0832).
4) 3-Dehydroshikimate <=> Shikimate. Shikimate + NADP+ <=> 3-Dehydroshikimate + NADPH + H+ (R02413, EC 1.1.1.25). Catalysed by shikimate dehydrogenase: aroE (AOA66_0833).
5) Shikimate => Shikimate 3-phosphate. ATP + Shikimate <=> ADP + Shikimate 3-phosphate (R02412, EC 2.7.1.71). Catalysed by shikimate kinase: aroK (AOA66_0834).
6) Shikimate 3-phosphate <=> 5-O-(1-Carboxyvinyl)-3-phosphoshikimate. Phosphoenolpyruvate + Shikimate 3-phosphate <=> Orthophosphate + 5-O-(1-Carboxyvinyl)-3-phosphoshikimate (R03460, EC 2.5.1.19). Catalysed by 3-phosphoshikimate 1-carboxyvinyltransferase: AOA66_0835.
7) 5-O-(1-Carboxyvinyl)-3-phosphoshikimate => Chorismate. 5-O-(1-Carboxyvinyl)-3-phosphoshikimate <=> Chorismate + Orthophosphate (R01714, EC 4.2.3.5). Catalysed by chorismate synthase: AOA66_0836.

[Further reactions]
- Phenylpyruvate <=> L-Phenylalanine. L-Phenylalanine + 2-Oxoglutarate <=> Phenylpyruvate + L-Glutamate (R00694, EC 2.6.1.1, 2.6.1.9). Catalysed by aspartate aminotransferase: aspC_1 (AOA66_0838); histidinol-phosphate aminotransferase: aspC_2 (AOA66_0887).
- Prephenate <=> 3-(4-Hydroxyphenyl)pyruvate. Prephenate + NAD+ <=> 3-(4-Hydroxyphenyl)pyruvate + CO2 + NADH + H+ (R01728, EC 1.3.1.12). Catalysed by prephenate dehydrogenase: AOA66_0839.
- 3-(4-Hydroxyphenyl)pyruvate <=> L-Tyrosine. L-Tyrosine + 2-Oxoglutarate <=> 3-(4-Hydroxyphenyl)pyruvate + L-Glutamate (R00734, EC 2.6.1.1, 2.6.1.9). Catalysed by aspartate aminotransferase: aspC_1; histidinol-phosphate aminotransferase: aspC_2.
- Indoleglycerol phosphate <=> Indole. Indoleglycerol phosphate <=> Indole + D-Glyceraldehyde 3-phosphate (R02340, EC 4.2.1.20). Catalysed by tryptophan synthase alpha chain: trpA; tryptophan synthase beta chain: trpB1_1; tryptophan synthase beta chain: trpB1_2.
- Indole => L-Tryptophan. L-Serine + Indole <=> L-Tryptophan + H2O (R00674, EC 4.2.1.20). Catalysed by tryptophan synthase alpha chain: trpA; tryptophan synthase beta chain: trpB1_1; tryptophan synthase beta chain: trpB1_2.
- 6-Deoxy-5-ketofructose 1-phosphate + L-Aspartate 4-semialdehyde => 2-Amino-3,7-dideoxy-D-threo-hept-6-ulosonic acid. L-Aspartate 4-semialdehyde + 6-Deoxy-5-ketofructose 1-phosphate <=> 2-Amino-3,7-dideoxy-D-threo-hept-6-ulosonic acid + Hydroxypyruvaldehyde phosphate (R08568, EC 2.2.1.10). Catalysed by fructose-bisphosphate aldolase / 2-amino-3,7-dideoxy-D-threo-hept-6-ulosonate synthase: aroA' (AOA66_0830).
- 2-Amino-3,7-dideoxy-D-threo-hept-6-ulosonic acid => 3-Dehydroquinate. 2-Amino-3,7-dideoxy-D-threo-hept-6-ulosonic acid + H2O + NAD+ <=> 3-Dehydroquinate + Ammonia + NADH + H+ (R08569, EC 1.4.1.24). Catalysed by 3-dehydroquinate synthase II: aroB' (AOA66_0831).

Name of this pathway: Phenylalanine, tyrosine and tryptophan biosynthesis - Candidatus Bathyarchaeota archaeon BA2
KEGG pathway barb00400
Class: Metabolism > Amino acid metabolism

[Modules complete in this genome]
- Tryptophan biosynthesis, chorismate => tryptophan (M00023)
